# Protein modification > phosphorylation > CK protein kinase superfamily > protein kinase (CKL)

Organism: Vaccinium macrocarpon
Source: MapMan bin assignment (PLAZA 5.0)

Genes assigned to this bin (7):
vmacro06301 vmacro22603 vmacro17036 vmacro06237 vmacro08506 vmacro15451 vmacro02678

Identifier: 18.4.4.1
Parent bin: Protein modification > phosphorylation > CK protein kinase superfamily
